Limonene and pinene degradation - Nocardioides anomalus
KEGG pathway nano00903
Organism: Nocardioides anomalus (Prokaryotes > Bacteria > Actinomycetota > Nocardioides)
The steps and any description are KEGG's general ones. This genome's genes are matched to them by orthology.
Only part of this genome's gene assignments is listed here.
Class: Metabolism > Metabolism of terpenoids and polyketides

Reactions
- (3S,6R)-6-Isopropenyl-3-methyl-2-oxo-oxepanone => (5R)-6-Hydroxy-5-isopropenyl-2-methylhexanoate. (3S,6R)-6-Isopropenyl-3-methyl-2-oxo-oxepanone + H2O <=> (5R)-6-Hydroxy-5-isopropenyl-2-methylhexanoate (R06391, EC 3.1.1.83). Catalysed by epsilon-lactone hydrolase: G5V58_24650.
- (4R,7R)-4-Isopropenyl-7-methyl-2-oxo-oxepanone => (3R)-6-Hydroxy-3-isopropenyl-heptanoate. (4R,7R)-4-Isopropenyl-7-methyl-2-oxo-oxepanone + H2O <=> (3R)-6-Hydroxy-3-isopropenyl-heptanoate (R06390, EC 3.1.1.83). Catalysed by epsilon-lactone hydrolase: G5V58_24650.
- Perillyl aldehyde => Perillic acid. Perillyl aldehyde + H2O + NAD+ <=> Perillic acid + NADH + H+ (R06366, EC 1.2.1.3). Catalysed by aldehyde dehydrogenase (NAD+): G5V58_02705, G5V58_09245, G5V58_16190.
- (3S,6S)-6-Isopropenyl-3-methyl-2-oxo-oxepanone => (5S)-6-Hydroxy-5-isopropenyl-2-methylhexanoate. (3S,6S)-6-Isopropenyl-3-methyl-2-oxo-oxepanone + H2O <=> (5S)-6-Hydroxy-5-isopropenyl-2-methylhexanoate (R06393, EC 3.1.1.83). Catalysed by epsilon-lactone hydrolase: G5V58_24650.
- (4S,7R)-4-Isopropenyl-7-methyl-2-oxo-oxepanone => (3S)-6-Hydroxy-3-isopropenyl-heptanoate. (4S,7R)-4-Isopropenyl-7-methyl-2-oxo-oxepanone + H2O <=> (3S)-6-Hydroxy-3-isopropenyl-heptanoate (R06392, EC 3.1.1.83). Catalysed by epsilon-lactone hydrolase: G5V58_24650.
- (R)-Limonene => Limonene-1,2-epoxide. (R)-Limonene + NADH + Oxygen + H+ <=> Limonene-1,2-epoxide + NAD+ + H2O (R06398, EC 1.14.13.107). Catalysed by limonene 1,2-monooxygenase: G5V58_08720.
- (S)-Limonene => (4S)-Limonene-1,2-epoxide. (S)-Limonene + NADH + H+ + Oxygen <=> (4S)-Limonene-1,2-epoxide + NAD+ + H2O (R09385, EC 1.14.13.107). Catalysed by limonene 1,2-monooxygenase: G5V58_08720.
- (S)-Limonene => (4S)-Limonene-1,2-epoxide. (S)-Limonene + NADPH + Oxygen + H+ <=> (4S)-Limonene-1,2-epoxide + NADP+ + H2O (R09389, EC 1.14.13.107). Catalysed by limonene 1,2-monooxygenase: G5V58_08720.
- (R)-Limonene => Limonene-1,2-epoxide. (R)-Limonene + NADPH + Oxygen + H+ <=> Limonene-1,2-epoxide + NADP+ + H2O (R09393, EC 1.14.13.107). Catalysed by limonene 1,2-monooxygenase: G5V58_08720.
